A KEGG organism pathway
Organism: Phascolarctos cinereus (koala) (Eukaryotes > Animals > Mammals > other Metatheria)
Genes are placed on KEGG's reference pathway by orthology. The organism may not use every step.

[Interactions and regulation (reference wiring, genes placed by orthology)]
* EGF activates EGFR.
* EGFR activates PLCG1/PLCG2, STAT5B/110198414 [STAT5A], CRKL/CRK and SHC1 group (SHC1, SHC2, SHC3, SHC4, 110198538 [SHC1]) by phosphorylation.
* EGFR activates SRC and GRB2.
* PLCG1/PLCG2 is linked to CAMK2A group (CAMK2A, CAMK2B, CAMK2D, CAMK2G) via D-myo-Inositol 1,4,5-trisphosphate.
* PLCG1/PLCG2 is linked to PRKCA/PRKCB/PRKCG via Diacylglycerol.
* SRC activates PTK2 by phosphorylation.
* CRKL/CRK activates ABL1/ABL2.
* SHC1 group activates GRB2.
* GRB2 activates SOS1/SOS2.
* SOS1/SOS2 activates HRAS group (HRAS, KRAS, NRAS, 110202309 [NRAS], 110203410 [NRAS], 110203411 [NRAS]).
* HRAS group activates BRAF/RAF1/ARAF.
* BRAF/RAF1/ARAF activates MAP2K1/MAP2K2 by phosphorylation.
* MAP2K1/MAP2K2 activates MAPK1/MAPK3 by phosphorylation.
* MAPK1/MAPK3 activates MYC and ELK1 by phosphorylation.
* GRB2 activates GAB1.
* GAB1 activates PIK3CD group (PIK3CD, PIK3CA, PIK3CB, PIK3R3, PIK3R1, PIK3R2).
* PIK3CD group is linked to AKT2/AKT1/AKT3 via Phosphatidylinositol-3,4,5-trisphosphate.
* AKT2/AKT1/AKT3 activates MTOR by phosphorylation.
* AKT2/AKT1/AKT3 inhibits BAD, GSK3B, CDKN1B and CDKN1A by phosphorylation.
* MTOR activates RPS6KB2/RPS6KB1 by phosphorylation.
* MTOR inhibits EIF4EBP1 by phosphorylation.
* EGFR activates PLCG1/PLCG2, CBL/CBLB, STAT5B/110198414 [STAT5A] and CRKL/CRK by phosphorylation.
* EGFR activates SRC and GRB2.
* EGFR acts indirectly on NCK1/NCK2.
* NCK1/NCK2 activates PAK1 group (PAK1, PAK2, PAK3, PAK4, PAK5, PAK6, 110210302 [PAK5]).
* PAK1 group acts indirectly on MAP2K4/MAP2K7.
* MAP2K4/MAP2K7 activates MAPK10/MAPK8/MAPK9 by phosphorylation.
* MAPK10/MAPK8/MAPK9 activates JUN and ELK1 by phosphorylation.
* TGFA activates EGFR.
* AREG activates EGFR.
* HBEGF activates EGFR and ERBB4.
* ERBB4 activates SHC1 group by phosphorylation.
* ERBB4 activates GRB2 and PIK3CD group.
* ERBB4 activates STAT5B/110198414 [STAT5A] by phosphorylation.
* EREG activates EGFR and ERBB4.
* ERBB2 activates SHC1 group by phosphorylation.
* ERBB2 activates GRB2.
* NRG1 activates LOC110210914 and ERBB4.
* LOC110210914 activates PIK3CD group.
* NRG2 activates LOC110210914 and ERBB4.
* The complex of LOC110210914 + ERBB2 activates SHC1 group by phosphorylation.
* The complex of LOC110210914 + ERBB2 activates GRB2.
* NRG3 activates ERBB4.
* NRG4 activates ERBB4.
* The complex of ERBB4 + ERBB2 activates SHC1 group by phosphorylation.
* The complex of ERBB4 + ERBB2 activates GRB2 and PIK3CD group.

[Genes]
* PIK3CD (110199476): phosphatidylinositol 4,5-bisphosphate 3-kinase catalytic subunit delta isoform [K00922; EC 2.7.1.153]
* PIK3CA (110204454): phosphatidylinositol 4,5-bisphosphate 3-kinase catalytic subunit alpha isoform [K00922; EC 2.7.1.153]
* PIK3CB (110208219): phosphatidylinositol 4,5-bisphosphate 3-kinase catalytic subunit beta isoform isoform X1 [K00922; EC 2.7.1.153]
* PLCG1 (110216705): 1-phosphatidylinositol 4,5-bisphosphate phosphodiesterase gamma-1 isoform X1 [K01116; EC 3.1.4.11]
* BAD (110195467): bcl2-associated agonist of cell death isoform X1 [K02158]
* PIK3R3 (110209293): phosphatidylinositol 3-kinase regulatory subunit gamma [K02649]
* PIK3R1 (110216530): phosphatidylinositol 3-kinase regulatory subunit alpha isoform X1 [K02649]
* PIK3R2 (110223395): phosphatidylinositol 3-kinase regulatory subunit beta [K02649]
* PRKCA (110218307): protein kinase C alpha type [K02677; EC 2.7.11.13]
* HRAS (110202954): GTPase HRas isoform X1 [K02833]
* GSK3B (110208073): glycogen synthase kinase-3 beta isoform X1 [K03083; EC 2.7.11.26]
* SOS1 (110201388): LOW QUALITY PROTEIN: son of sevenless homolog 1 [K03099]
* SOS2 (110211774): son of sevenless homolog 2 [K03099]
* EGF (110218605): pro-epidermal growth factor isoform X1 [K04357]
* EGFR (110204990): epidermal growth factor receptor isoform X1 [K04361; EC 2.7.10.1]
* GRB2 (110219266): growth factor receptor-bound protein 2 [K04364]
* BRAF (110216339): serine/threonine-protein kinase B-raf isoform X1 [K04365; EC 2.7.11.1]
* RAF1 (110204892): RAF proto-oncogene serine/threonine-protein kinase isoform X1 [K04366; EC 2.7.11.1]
* MAP2K1 (110205943): dual specificity mitogen-activated protein kinase kinase 1 [K04368; EC 2.7.12.2]
* MAP2K2 (110197417): dual specificity mitogen-activated protein kinase kinase 2 [K04369; EC 2.7.12.2]
* MAPK1 (110215167): LOW QUALITY PROTEIN: mitogen-activated protein kinase 1 [K04371; EC 2.7.11.24]
* MAPK3 (110221918): mitogen-activated protein kinase 3 [K04371; EC 2.7.11.24]
* ELK1 (110201031): ETS domain-containing protein Elk-1 isoform X1 [K04375]
* MYC (110216083): myc proto-oncogene protein [K04377]
* PAK1 (110210535): LOW QUALITY PROTEIN: serine/threonine-protein kinase PAK 1 [K04409; EC 2.7.11.1]
* PAK2 (110208178): serine/threonine-protein kinase PAK 2 isoform X1 [K04410; EC 2.7.11.1]
* MAP2K4 (110193880): dual specificity mitogen-activated protein kinase kinase 4 isoform X1 [K04430; EC 2.7.12.2]
* MAP2K7 (110202112): dual specificity mitogen-activated protein kinase kinase 7 isoform X1 [K04431; EC 2.7.12.2]
* CRKL (110215191): crk-like protein [K04438]
* CRK (110222129): adapter molecule crk isoform X1 [K04438]
* MAPK10 (110209710): mitogen-activated protein kinase 10 isoform X1 [K04440; EC 2.7.11.24]
* MAPK8 (110215514): mitogen-activated protein kinase 8 isoform X1 [K04440; EC 2.7.11.24]
* MAPK9 (110216709): mitogen-activated protein kinase 9 isoform X1 [K04440; EC 2.7.11.24]
* JUN (110212948): transcription factor AP-1 [K04448]
* AKT2 (110202713): RAC-beta serine/threonine-protein kinase [K04456; EC 2.7.11.1]
* AKT1 (110203042): LOW QUALITY PROTEIN: RAC-alpha serine/threonine-protein kinase [K04456; EC 2.7.11.1]
* AKT3 (110205475): RAC-gamma serine/threonine-protein kinase isoform X1 [K04456; EC 2.7.11.1]
* CAMK2A (110192850): calcium/calmodulin-dependent protein kinase type II subunit alpha isoform X1 [K04515; EC 2.7.11.17]
* CAMK2B (110206572): calcium/calmodulin-dependent protein kinase type II subunit beta isoform X1 [K04515; EC 2.7.11.17]
* CAMK2D (110218623): calcium/calmodulin-dependent protein kinase type II subunit delta isoform X1 [K04515; EC 2.7.11.17]
* CAMK2G (110221437): calcium/calmodulin-dependent protein kinase type II subunit gamma isoform X1 [K04515; EC 2.7.11.17]
* RPS6KB2 (110195494): ribosomal protein S6 kinase beta-2 isoform X1 [K04688; EC 2.7.11.1]
* RPS6KB1 (110212045): ribosomal protein S6 kinase beta-1 isoform X1 [K04688; EC 2.7.11.1]
* CBL (110207221): E3 ubiquitin-protein ligase CBL isoform X1 [K04707; EC 2.3.2.27]
* ERBB2 (110215729): LOW QUALITY PROTEIN: receptor tyrosine-protein kinase erbB-2 [K05083; EC 2.7.10.1]
* LOC110210914 (110210914): receptor tyrosine-protein kinase erbB-3 [K05084; EC 2.7.10.1]
* ERBB4 (110223279): LOW QUALITY PROTEIN: receptor tyrosine-protein kinase erbB-4 [K05085; EC 2.7.10.1]
* NRG1 (110222988): pro-neuregulin-1, membrane-bound isoform isoform X1 [K05455]
* NRG2 (110220878): LOW QUALITY PROTEIN: pro-neuregulin-2, membrane-bound isoform [K05456]
* NRG3 (110215494): pro-neuregulin-3, membrane-bound isoform [K05457]
* NRG4 (110200620): pro-neuregulin-4, membrane-bound isoform isoform X1 [K05458]
* SRC (110211455): proto-oncogene tyrosine-protein kinase Src isoform X1 [K05704; EC 2.7.10.2]
* PTK2 (110194600): focal adhesion kinase 1 isoform X1 [K05725; EC 2.7.10.2]
* PAK3 (110203451): serine/threonine-protein kinase PAK 3 [K05733; EC 2.7.11.1]
* PAK4 (110202246): LOW QUALITY PROTEIN: serine/threonine-protein kinase PAK 4 [K05734; EC 2.7.11.1]
* PAK6 (110223716): LOW QUALITY PROTEIN: serine/threonine-protein kinase PAK 6 [K05735; EC 2.7.11.1]
* PAK5 (110208060): LOW QUALITY PROTEIN: serine/threonine-protein kinase PAK 5 [K05736; EC 2.7.11.1]
* 110210302: p21-activated kinase 5 [K05736; EC 2.7.11.1]
* PLCG2 (110212621): 1-phosphatidylinositol 4,5-bisphosphate phosphodiesterase gamma-2 [K05859; EC 3.1.4.11]
* 110198538: SHC-transforming protein 1 [K06279]
* SHC1 (110211965): SHC-transforming protein 1 isoform X1 [K06279]
* ABL1 (110198907): LOW QUALITY PROTEIN: tyrosine-protein kinase ABL1 [K06619; EC 2.7.10.2]
* CDKN1B (110218707): cyclin-dependent kinase inhibitor 1B isoform X1 [K06624]
* CDKN1A (110217257): cyclin-dependent kinase inhibitor 1 isoform X1 [K06625]
* MTOR (110199207): LOW QUALITY PROTEIN: serine/threonine-protein kinase mTOR [K07203; EC 2.7.11.1]
* EIF4EBP1 (110207589): eukaryotic translation initiation factor 4E-binding protein 1 [K07205]
* NCK1 (110208205): NCK adaptor protein 1 [K07365]
* KRAS (110193352): GTPase KRas isoform X1 [K07827]
* 110202309: GTPase HRas-like [K07828]
* 110203410: GTPase NRas-like [K07828]
* 110203411: GTPase HRas-like [K07828]
* NRAS (110219182): GTPase NRas [K07828]
* HBEGF (110220941): heparin-binding EGF-like growth factor [K08523]
* TGFA (110207627): protransforming growth factor alpha isoform X1 [K08774]
* ARAF (110201017): LOW QUALITY PROTEIN: serine/threonine-protein kinase A-Raf [K08845; EC 2.7.11.1]
* ABL2 (110206806): LOW QUALITY PROTEIN: Abelson tyrosine-protein kinase 2 [K08887; EC 2.7.10.2]
* GAB1 (110210776): GRB2-associated-binding protein 1 [K09593]
* AREG (110209863): LOW QUALITY PROTEIN: amphiregulin [K09782]
* EREG (110209874): proepiregulin isoform X1 [K09784]
* 110198414: LOW QUALITY PROTEIN: signal transducer and activator of transcription 5A-like [K11223]
* STAT5B (110198412): signal transducer and activator of transcription 5B isoform X1 [K11224]
* SHC2 (110223483): LOW QUALITY PROTEIN: SHC-transforming protein 2 [K17447]
* SHC3 (110223827): SHC-transforming protein 3 [K17448]
* SHC4 (110201503): SHC-transforming protein 4 isoform X1 [K17449]
* PRKCB (110214622): protein kinase C beta type isoform X1 [K19662; EC 2.7.11.13]
* PRKCG (110220182): LOW QUALITY PROTEIN: protein kinase C gamma type [K19663; EC 2.7.11.13]
* NCK2 (110209420): NCK adaptor protein 2 [K19862]
* CBLB (110217499): E3 ubiquitin-protein ligase CBL-B isoform X1 [K22517; EC 2.3.2.27]

This pathway is ErbB signaling pathway - Phascolarctos cinereus (koala).
KEGG pathway pcw04012
Class: Environmental Information Processing > Signal transduction
